MapMan bin: Nutrient uptake > sulfur assimilation > sulfate assimilation > (phospho)adenosine phosphosulfate reductase (APR)
Species: Miscanthus sinensis
Database: MapMan bin assignment (PLAZA 5.0)
Identifier: 25.2.1.3
Parent bin: Nutrient uptake > sulfur assimilation > sulfate assimilation

Genes assigned to this bin (2):
- Misin04G297900
- Misin03G274600
